# Nicotinate and nicotinamide metabolism - Nomascus leucogenys (northern white-cheeked gibbon)
KEGG pathway nle00760
Organism: Nomascus leucogenys (northern white-cheeked gibbon) (Eukaryotes > Animals > Mammals > Primates)
Projected from a reference pathway through KEGG orthologs, so not all of it need apply to this organism.
Class: Metabolism > Metabolism of cofactors and vitamins

## NAD biosynthesis, aspartate => quinolinate => NAD (module M00115, partly present)
(1) L-Aspartate => Iminoaspartate. L-Aspartate + NAD+ <=> Iminoaspartate + NADH + H+ (R07410, EC 1.4.1.21). Catalysed by aspartate dehydrogenase: ASPDH (100582846). Alternatively: L-Aspartate + NADP+ <=> Iminoaspartate + NADPH + H+ (R07407, EC 1.4.1.21). Catalysed by aspartate dehydrogenase: ASPDH.
(2) Iminoaspartate => Quinolinate. Reaction R04292. No gene is listed for this step.
(3) Quinolinate => Nicotinate D-ribonucleotide. Nicotinate D-ribonucleotide + Diphosphate + CO2 <=> Quinolinate + 5-Phospho-alpha-D-ribose 1-diphosphate (R03348, EC 2.4.2.19). Catalysed by nicotinate-nucleotide pyrophosphorylase (carboxylating): QPRT (100599555).
(4) Nicotinate D-ribonucleotide <=> Deamino-NAD+. ATP + Nicotinate D-ribonucleotide <=> Diphosphate + Deamino-NAD+ (R03005, EC 2.7.7.1, 2.7.7.18). Catalysed by nicotinamide mononucleotide adenylyltransferase: NMNAT3 (100588949), NMNAT1 (100589543), NMNAT2 (100607469).
(5) Deamino-NAD+ => NAD+. ATP + Deamino-NAD+ + L-Glutamine + H2O <=> AMP + Diphosphate + NAD+ + L-Glutamate (R00257, EC 6.3.5.1). Catalysed by NAD+ synthase (glutamine-hydrolysing): NADSYN1 (100580471).

## Further reactions
Nicotinate D-ribonucleotide => Nicotinate D-ribonucleoside. Nicotinate D-ribonucleotide + H2O <=> Nicotinate D-ribonucleoside + Orthophosphate (R03346, EC 3.1.3.5). Catalysed by 5'-nucleotidase: NT5C (100587020), NT5C2 (100598503), NT5M (100598992), NT5DC4 (100599533), NT5C1B (100599643), NT5C1A (100603123); 5'-nucleotidase: NT5E (100607892).
Nicotinate D-ribonucleoside <=> Nicotinate. Nicotinate D-ribonucleoside + Orthophosphate <=> Nicotinate + alpha-D-Ribose 1-phosphate + H+ (R02295, EC 2.4.2.1). Catalysed by purine-nucleoside phosphorylase: PNP (100594696).
Nicotinate D-ribonucleoside => Nicotinate D-ribonucleotide. Nicotinate D-ribonucleotide + ADP <=> Nicotinate D-ribonucleoside + ATP (R03347, EC 2.7.1.173). Catalysed by nicotinamide/nicotinate riboside kinase: NMRK1 (100588511), NMRK2 (100589002).
Deamino-NAD+ => Nicotinate D-ribonucleotide. Deamino-NAD+ + H2O <=> AMP + Nicotinate D-ribonucleotide (R03004, EC 3.6.1.22, 3.6.1.9). Catalysed by ectonucleotide pyrophosphatase/phosphodiesterase family member 1/3: ENPP1 (100584975), ENPP3 (100603928); NAD+ diphosphatase: NUDT12 (100605739).
NAD+ => Nicotinamide. NAD+ + H2O <=> Nicotinamide + ADP-ribose (R00102, EC 3.2.2.6). Catalysed by ADP-ribosyl cyclase 1: CD38 (100606960); ADP-ribosyl cyclase 2: BST1 (100606064); NAD(+) hydrolase SARM1: SARM1 (100592607).
Nicotinamide => 1-Methylnicotinamide. S-Adenosyl-L-methionine + Nicotinamide + H+ <=> S-Adenosyl-L-homocysteine + 1-Methylnicotinamide (R01269, EC 2.1.1.1). Catalysed by nicotinamide N-methyltransferase: NNMT (100592910).
1-Methylnicotinamide => N1-Methyl-4-pyridone-5-carboxamide. 1-Methylnicotinamide + Oxygen + H2O <=> N1-Methyl-4-pyridone-5-carboxamide + Hydrogen peroxide + H+ (R04085, EC 1.2.3.1). Catalysed by aldehyde oxidase: 100583419, AOX1 (100583754).
1-Methylnicotinamide => N1-Methyl-2-pyridone-5-carboxamide. 1-Methylnicotinamide + Oxygen + H2O <=> N1-Methyl-2-pyridone-5-carboxamide + Hydrogen peroxide + H+ (R08408, EC 1.2.3.1). Catalysed by aldehyde oxidase: 100583419, AOX1.
NAD+ => Nicotinamide D-ribonucleotide. NAD+ + H2O <=> AMP + Nicotinamide D-ribonucleotide (R00103, EC 3.6.1.22, 3.6.1.9). Catalysed by ectonucleotide pyrophosphatase/phosphodiesterase family member 1/3: ENPP1, ENPP3; NAD+ diphosphatase: NUDT12.
Nicotinamide D-ribonucleotide <=> NAD+. ATP + Nicotinamide D-ribonucleotide <=> Diphosphate + NAD+ (R00137, EC 2.7.7.1, 2.7.7.18). Catalysed by nicotinamide mononucleotide adenylyltransferase: NMNAT3, NMNAT1, NMNAT2.
NAD+ => NADP+. ATP + NAD+ <=> ADP + NADP+ (R00104, EC 2.7.1.23). Catalysed by NAD+ kinase: NADK (100583471), NADK2 (100585865).
NADP+ => Nicotinamide. NADP+ + Nicotinate <=> Nicotinamide + Nicotinic acid adenine dinucleotide phosphate (R00119, EC 2.4.99.20). Catalysed by ADP-ribosyl cyclase 1: CD38; ADP-ribosyl cyclase 2: BST1.
NAD+ => Nicotinamide. NAD+ + Histone N6-acetyl-L-lysine + H2O <=> Nicotinamide + Histone-L-lysine + O-Acetyl-ADP-ribose + H+ (R10633, EC 2.3.1.286). Catalysed by NAD-dependent protein deacetylase sirtuin 1: SIRT1 (100605499); NAD-dependent protein deacetylase sirtuin 2: SIRT2 (100599033); NAD-dependent protein deacetylase sirtuin 3: SIRT3 (100604320); NAD-dependent protein deacetylase/lipoamidase sirtuin 4: SIRT4 (100586803); NAD-dependent protein deacetylase sirtuin 5: SIRT5 (100582821); NAD-dependent protein deacetylase sirtuin 6: SIRT6 (100592506); NAD-dependent protein deacetylase sirtuin 7: SIRT7 (100593210).
NAD+ => Nicotinamide. NAD+ + Protein N6-acetyl-L-lysine + H2O <=> Nicotinamide + Protein lysine + O-Acetyl-ADP-ribose + H+ (R10634, EC 2.3.1.286). Catalysed by NAD-dependent protein deacetylase sirtuin 1: SIRT1; NAD-dependent protein deacetylase sirtuin 2: SIRT2; NAD-dependent protein deacetylase sirtuin 3: SIRT3; NAD-dependent protein deacetylase/lipoamidase sirtuin 4: SIRT4; NAD-dependent protein deacetylase sirtuin 5: SIRT5; NAD-dependent protein deacetylase sirtuin 6: SIRT6; NAD-dependent protein deacetylase sirtuin 7: SIRT7.
NAD+ <=> NADP+. NADPH + NAD+ + H+ <=> NADP+ + NADH + H+ (R13176, EC 7.1.1.1). Catalysed by proton-translocating NAD(P)+ transhydrogenase: NNT (100589904).
Nicotinamide D-ribonucleotide <=> Nicotinamide. Nicotinamide D-ribonucleotide + Diphosphate <=> Nicotinamide + 5-Phospho-alpha-D-ribose 1-diphosphate (R01271, EC 2.4.2.12). Catalysed by nicotinamide phosphoribosyltransferase: NAMPT (100587413).
Nicotinamide D-ribonucleotide => Nicotinamide-beta-riboside. Nicotinamide D-ribonucleotide + H2O <=> Nicotinamide-beta-riboside + Orthophosphate (R02323, EC 3.1.3.5). Catalysed by 5'-nucleotidase: NT5C, NT5C2, NT5M, NT5DC4, NT5C1B, NT5C1A; 5'-nucleotidase: NT5E.
Nicotinamide-beta-riboside <=> Nicotinamide. Nicotinamide-beta-riboside + Orthophosphate <=> Nicotinamide + alpha-D-Ribose 1-phosphate (R02294, EC 2.4.2.1). Catalysed by purine-nucleoside phosphorylase: PNP.
Nicotinamide-beta-riboside => Nicotinamide D-ribonucleotide. ATP + Nicotinamide-beta-riboside <=> ADP + Nicotinamide D-ribonucleotide (R02324, EC 2.7.1.22). Catalysed by nicotinamide/nicotinate riboside kinase: NMRK1, NMRK2.

## Modules complete in this genome
NAD biosynthesis, tryptophan => quinolinate => NAD (M00912)
